Sphingolipid metabolism in Botrytis hyacinthi

Class: Lipid metabolism. Proteins placed by automatic annotation (unreviewed entries).

Member: sphingolipid 4-desaturase (EC 1.14.19.17). Genes: BHYA_0173g00270 (A0A4Z1GHW6)
  an N-acylsphinganine + 2 Fe(II)-[cytochrome b5] + O2 + 2 H(+) = an N-acylsphing-4-enine + 2 Fe(III)-[cytochrome b5] + 2 H2O [RHEA:46544]
Other members. Genes: BHYA_0092g00150 (A0A4Z1GQD6), BHYA_0084g00230 (A0A4Z1GRC2), BHYA_0016g00490 (A0A4Z1H460)
